N(7)-methylguanine-tRNA biosynthesis in Holdemanella porci

Class: tRNA modification. Proteins placed by automatic annotation (unreviewed entries).

Member: tRNA (guanine(46)-N(7))-methyltransferase (EC 2.1.1.33). Genes: trmB (FYJ55_00490, A0A6N7VG64)
  guanosine(46) in tRNA + S-adenosyl-L-methionine = N(7)-methylguanosine(46) in tRNA + S-adenosyl-L-homocysteine [RHEA:42708]
